Pathway: Glyoxylate and dicarboxylate metabolism - Brevibacterium koreense
KEGG pathway bkr00630
Organism: Brevibacterium koreense (Prokaryotes > Bacteria > Actinomycetota > Brevibacterium)
Projected from a reference pathway through KEGG orthologs, so not all of it need apply to this organism.
Class: Metabolism > Carbohydrate metabolism

Glyoxylate cycle (module M00012, complete in this genome):
(1) Acetyl-CoA + Oxaloacetate <=> Citrate. Citrate + CoA <=> Acetyl-CoA + H2O + Oxaloacetate (R00351, EC 2.3.3.1, 2.3.3.5). Catalysed by citrate synthase: AAFP32_06835; 2-methylcitrate synthase: AAFP32_04225.
(2) Citrate <=> cis-Aconitate. Citrate <=> cis-Aconitate + H2O (R01325, EC 4.2.1.3). Catalysed by aconitate hydratase A / 2-methylisocitrate dehydratase: AAFP32_02730, acnA (AAFP32_09490).
(3) cis-Aconitate <=> Isocitrate. Isocitrate <=> cis-Aconitate + H2O (R01900, EC 4.2.1.3). Catalysed by aconitate hydratase A / 2-methylisocitrate dehydratase: AAFP32_02730, acnA.
(4) Isocitrate => Glyoxylate. Isocitrate <=> Succinate + Glyoxylate (R00479, EC 4.1.3.1). Catalysed by isocitrate/methylisocitrate lyase: aceA (AAFP32_01360).
(5) Acetyl-CoA + Glyoxylate <=> (S)-Malate. (S)-Malate + CoA <=> Acetyl-CoA + H2O + Glyoxylate (R00472, EC 2.3.3.9). Catalysed by malate synthase: aceB (AAFP32_01370), aceB (AAFP32_10505).
(6) (S)-Malate <=> Oxaloacetate. (S)-Malate + NAD+ <=> Oxaloacetate + NADH + H+ (R00342, EC 1.1.1.37). Catalysed by malate dehydrogenase: AAFP32_13005.

Further reactions:
* Acetyl-CoA => Acetoacetyl-CoA. 2 Acetyl-CoA <=> CoA + Acetoacetyl-CoA (R00238, EC 2.3.1.9). Catalysed by acetyl-CoA C-acetyltransferase: AAFP32_00475, AAFP32_03865, AAFP32_07245, AAFP32_08450, AAFP32_15680.
* Propanoyl-CoA => (S)-Methylmalonyl-CoA. ATP + Propanoyl-CoA + HCO3- <=> ADP + Orthophosphate + (S)-Methylmalonyl-CoA (R01859, EC 6.4.1.3). Catalysed by acetyl-CoA/propionyl-CoA/long-chain acyl-CoA carboxylase, biotin carboxylase, biotin carboxyl carrier protein: AAFP32_06195, AAFP32_11510; propionyl-CoA/long-chain acyl-CoA carboxylase carboxyl transferase subunit: AAFP32_05915.
* Glycolate + Oxygen <=> Glyoxylate + Hydrogen peroxide (R00475, EC 1.1.3.15). Catalysed by glycolate dehydrogenase FAD-linked subunit: AAFP32_03320, AAFP32_10500, AAFP32_16105; glycolate dehydrogenase FAD-binding subunit: AAFP32_10495; glycolate dehydrogenase iron-sulfur subunit: AAFP32_10490.
* Hydrogen peroxide => Oxygen. 2 Hydrogen peroxide <=> Oxygen + 2 H2O (R00009, EC 1.11.1.6). Catalysed by catalase: AAFP32_02695.
* Glyoxylate + L-Glutamate => 2-Oxoglutarate + Glycine. Glycine + 2-Oxoglutarate <=> Glyoxylate + L-Glutamate (R00372, EC 2.6.1.-). Catalysed by 2-aminoadipate transaminase: AAFP32_02315, AAFP32_02650.
* Glyoxylate => Glycine. L-Alanine + Glyoxylate <=> Pyruvate + Glycine (R00369, EC 2.6.1.-). Catalysed by 2-aminoadipate transaminase: AAFP32_02315, AAFP32_02650.
* Glycine => L-Serine. 5,10-Methylenetetrahydrofolate + Glycine + H2O <=> Tetrahydrofolate + L-Serine (R00945, EC 2.1.2.1). Catalysed by glycine hydroxymethyltransferase: glyA (AAFP32_00250), glyA (AAFP32_04975), AAFP32_14860.
* Glycine => Ammonia. Glycine + Tetrahydrofolate + NAD+ <=> 5,10-Methylenetetrahydrofolate + Ammonia + CO2 + NADH + H+ (R01221, EC 1.4.1.27). Catalysed by glycine cleavage system P protein (glycine dehydrogenase): gcvP (AAFP32_01470); dihydrolipoyl dehydrogenase: lpdA (AAFP32_08025); glycine cleavage system T protein (aminomethyltransferase): gcvT (AAFP32_01475); glycine cleavage system H protein: gcvH (AAFP32_01480), gcvH (AAFP32_09790).
* Glyoxylate => 2-Hydroxy-3-oxopropanoate. 2 Glyoxylate <=> 2-Hydroxy-3-oxopropanoate + CO2 (R00013, EC 4.1.1.47). Catalysed by tartronate-semialdehyde synthase: gcl (AAFP32_03245).
* Formate <=> CO2. Formate + NAD+ <=> H+ + CO2 + NADH (R00519, EC 1.17.1.9). Catalysed by formate dehydrogenase iron-sulfur subunit: AAFP32_16195.
* 2-Oxoglutarate + Glyoxylate => 2-Hydroxy-3-oxoadipate. 2-Hydroxy-3-oxoadipate + CO2 <=> 2-Oxoglutarate + Glyoxylate (R00474, EC 2.2.1.5). Catalysed by multifunctional 2-oxoglutarate metabolism enzyme: AAFP32_07080.
* Glycolate => Glyoxylate. Glycolate + Acceptor <=> Glyoxylate + Reduced acceptor (R00476, EC 1.1.99.14). Catalysed by glycolate dehydrogenase FAD-linked subunit: AAFP32_03320, AAFP32_10500, AAFP32_16105; glycolate dehydrogenase FAD-binding subunit: AAFP32_10495; glycolate dehydrogenase iron-sulfur subunit: AAFP32_10490.
* L-Glutamate => L-Glutamine. ATP + L-Glutamate + Ammonia <=> ADP + Orthophosphate + L-Glutamine (R00253, EC 6.3.1.2). Catalysed by glutamine synthetase: AAFP32_02705, glnA (AAFP32_07975), glnA (AAFP32_07990).
* Hydroxypyruvate <=> 2-Hydroxy-3-oxopropanoate (R01394, EC 5.3.1.22). Catalysed by hydroxypyruvate isomerase: AAFP32_03235.
* D-Glycerate <=> 2-Hydroxy-3-oxopropanoate. D-Glycerate + NAD+ <=> 2-Hydroxy-3-oxopropanoate + NADH + H+ (R01745, EC 1.1.1.60). Catalysed by 2-hydroxy-3-oxopropionate reductase: AAFP32_03240.
* D-Glycerate <=> 2-Hydroxy-3-oxopropanoate. D-Glycerate + NADP+ <=> 2-Hydroxy-3-oxopropanoate + NADPH + H+ (R01747, EC 1.1.1.60). Catalysed by 2-hydroxy-3-oxopropionate reductase: AAFP32_03240.
* D-Glycerate => 2-Phospho-D-glycerate. D-Glycerate + ATP <=> 2-Phospho-D-glycerate + ADP (R08572, EC 2.7.1.165). Catalysed by glycerate 2-kinase: AAFP32_03265.
* Acetate => Acetyl-CoA. ATP + Acetate + CoA <=> AMP + Diphosphate + Acetyl-CoA (R00235, EC 6.2.1.1). Catalysed by acetyl-CoA synthetase: acs (AAFP32_03760), AAFP32_16325.
* N-Formylderivatives => Formate. Formamide + H2O <=> Formate + Ammonia (R00524, EC 3.5.1.49). Catalysed by formamidase: fmdA (AAFP32_01330).
* N-Formylderivatives => Formate. 10-Formyltetrahydrofolate + H2O <=> Formate + Tetrahydrofolate (R00944, EC 3.5.1.10). Catalysed by formyltetrahydrofolate deformylase: purU (AAFP32_00275), purU (AAFP32_04970).

Modules complete in this genome:
* Glyoxylate cycle (M00012)
* Glycine cleavage system (M00621)
